Pathway: Arginine and proline metabolism - Xylanimonas protaetiae
KEGG pathway xya00330
Organism: Xylanimonas protaetiae (Prokaryotes > Bacteria > Actinomycetota > Xylanimonas)
Derived from the reference map by orthology, which does not show that the pathway is active here.
Class: Metabolism > Amino acid metabolism

Proline biosynthesis, glutamate => proline (module M00015, complete in this genome)
Step 1: L-Glutamate => L-Glutamyl 5-phosphate. ATP + L-Glutamate <=> ADP + L-Glutamyl 5-phosphate (R00239, EC 2.7.2.11). Catalysed by glutamate 5-kinase: ET471_17155.
Step 2: L-Glutamyl 5-phosphate => L-Glutamate 5-semialdehyde. L-Glutamate 5-semialdehyde + Orthophosphate + NADP+ <=> L-Glutamyl 5-phosphate + NADPH + H+ (R03313, EC 1.2.1.41). Catalysed by glutamate-5-semialdehyde dehydrogenase: ET471_17145.
Step 3: L-Glutamate 5-semialdehyde <=> (S)-1-Pyrroline-5-carboxylate. L-Glutamate 5-semialdehyde <=> (S)-1-Pyrroline-5-carboxylate + H2O (R03314). Non-enzymatic.
Step 4: (S)-1-Pyrroline-5-carboxylate <=> L-Proline. L-Proline + NADP+ <=> (S)-1-Pyrroline-5-carboxylate + NADPH + H+ (R01251, EC 1.5.1.2). Catalysed by pyrroline-5-carboxylate reductase: proC (ET471_07510).

Proline degradation, proline => glutamate (module M00970, complete in this genome)
Step 1: L-Proline => (S)-1-Pyrroline-5-carboxylate. L-Proline + Quinone <=> (S)-1-Pyrroline-5-carboxylate + Hydroquinone (R01253, EC 1.5.5.2). Catalysed by RHH-type transcriptional regulator, proline utilization regulon repressor / proline dehydrogenase / delta 1-pyrroline-5-carboxylate dehydrogenase: ET471_01900.
Step 2: (S)-1-Pyrroline-5-carboxylate <=> L-Glutamate 5-semialdehyde. L-Glutamate 5-semialdehyde <=> (S)-1-Pyrroline-5-carboxylate + H2O (R03314). Non-enzymatic.
Step 3: L-Glutamate 5-semialdehyde => L-Glutamate. L-Glutamate 5-semialdehyde + NADP+ + H2O <=> L-Glutamate + NADPH + H+ (R13148, EC 1.2.1.88). Catalysed by RHH-type transcriptional regulator, proline utilization regulon repressor / proline dehydrogenase / delta 1-pyrroline-5-carboxylate dehydrogenase: ET471_01900.

Further reactions
* (S)-1-Pyrroline-5-carboxylate <=> L-Proline. L-Proline + NAD+ <=> (S)-1-Pyrroline-5-carboxylate + NADH + H+ (R01248, EC 1.5.1.2). Catalysed by pyrroline-5-carboxylate reductase: proC.
* L-Arginine => L-Ornithine. L-Arginine + 2 H2O <=> L-Ornithine + CO2 + 2 Ammonia (R13308, EC 3.5.3.27). Catalysed by arginine dihydrolase: ET471_04840.
* 4-Guanidinobutanamide => 4-Guanidinobutanoate. 4-Guanidinobutanamide + H2O <=> 4-Guanidinobutanoate + Ammonia (R03180, EC 3.5.1.4). Catalysed by amidase: ET471_04010.
* L-Glutamate 5-semialdehyde => L-Glutamate. L-Glutamate 5-semialdehyde + NAD+ + H2O <=> L-Glutamate + NADH + H+ (R00245, EC 1.2.1.88). Catalysed by RHH-type transcriptional regulator, proline utilization regulon repressor / proline dehydrogenase / delta 1-pyrroline-5-carboxylate dehydrogenase: ET471_01900.
* (S)-1-Pyrroline-5-carboxylate => L-Glutamate. (S)-1-Pyrroline-5-carboxylate + NAD+ + 2 H2O <=> L-Glutamate + NADH + H+ (R00707, EC 1.2.1.88). Catalysed by RHH-type transcriptional regulator, proline utilization regulon repressor / proline dehydrogenase / delta 1-pyrroline-5-carboxylate dehydrogenase: ET471_01900.
* L-1-Pyrroline-3-hydroxy-5-carboxylate => Hydroxyproline. Hydroxyproline + NAD+ <=> L-1-Pyrroline-3-hydroxy-5-carboxylate + NADH + H+ (R03291, EC 1.5.1.2). Catalysed by pyrroline-5-carboxylate reductase: proC.
* L-1-Pyrroline-3-hydroxy-5-carboxylate => Hydroxyproline. Hydroxyproline + NADP+ <=> L-1-Pyrroline-3-hydroxy-5-carboxylate + NADPH + H+ (R03293, EC 1.5.1.2). Catalysed by pyrroline-5-carboxylate reductase: proC.
* L-4-Hydroxyglutamate semialdehyde => L-erythro-4-Hydroxyglutamate. L-erythro-4-Hydroxyglutamate + NADH + H+ <=> L-4-Hydroxyglutamate semialdehyde + NAD+ + H2O (R05051, EC 1.2.1.88). Catalysed by RHH-type transcriptional regulator, proline utilization regulon repressor / proline dehydrogenase / delta 1-pyrroline-5-carboxylate dehydrogenase: ET471_01900.
* L-1-Pyrroline-3-hydroxy-5-carboxylate => L-erythro-4-Hydroxyglutamate. L-1-Pyrroline-3-hydroxy-5-carboxylate + NAD+ + 2 H2O <=> L-erythro-4-Hydroxyglutamate + NADH + H+ (R04444, EC 1.2.1.88). Catalysed by RHH-type transcriptional regulator, proline utilization regulon repressor / proline dehydrogenase / delta 1-pyrroline-5-carboxylate dehydrogenase: ET471_01900.
* L-1-Pyrroline-3-hydroxy-5-carboxylate => L-erythro-4-Hydroxyglutamate. L-1-Pyrroline-3-hydroxy-5-carboxylate + NADP+ + 2 H2O <=> L-erythro-4-Hydroxyglutamate + NADPH + H+ (R04445, EC 1.2.1.88). Catalysed by RHH-type transcriptional regulator, proline utilization regulon repressor / proline dehydrogenase / delta 1-pyrroline-5-carboxylate dehydrogenase: ET471_01900.
* L-Ornithine <=> L-Proline. L-Ornithine <=> L-Proline + Ammonia (R00671, EC 4.3.1.12). Catalysed by ornithine cyclodeaminase: ET471_04835.

Modules complete in this genome
* Proline biosynthesis, glutamate => proline (M00015)
* Proline degradation, proline => glutamate (M00970)
